T cell receptor signaling pathway - Bubalus bubalis (water buffalo)
KEGG pathway bbub04660
Organism: Bubalus bubalis (water buffalo) (Eukaryotes > Animals > Mammals > Artiodactyla)
Projected from a reference pathway through KEGG orthologs, so not all of it need apply to this organism.
Class: Organismal Systems > Immune system

Activation of T lymphocytes is a key event for an efficient response of the immune system. It requires the involvement of the T-cell receptor (TCR) as well as costimulatory molecules such as CD28. Engagement of these receptors through the interaction with a foreign antigen associated with major histocompatibility complex molecules and CD28 counter-receptors B7.1/B7.2, respectively, results in a series of signaling cascades. These cascades comprise an array of protein-tyrosine kinases, phosphatases, GTP-binding proteins and adaptor proteins that regulate generic and specialised functions, leading to T-cell proliferation, cytokine production and differentiation into effector cells.

## Interactions and regulation (reference wiring, genes placed by orthology)
Key: -> activation, -| inhibition, => induced expression, =| repressed expression, --- binding, -+- dissociation, ..> indirect effect, -/- lost interaction, ... state change.
PTPRC -> LCK; FYN (dephosphorylation)
FYN -> LCK; 102408544 [ZAP70] (phosphorylation)
LCK -> 102408544 [ZAP70] (phosphorylation)
102408544 [ZAP70] --- CD247; DLG1
102408544 [ZAP70] -> MAPK14/MAPK13/MAPK12; LAT; LCP2 (phosphorylation)
CD247 --- FYN (phosphorylation)
DLG1 --- MAPK14/MAPK13/MAPK12
MAPK14/MAPK13/MAPK12 -> NFATC2/NFATC1/NFATC3 (indirect effect)
NFATC2/NFATC1/NFATC3 => IL2; IL4; IL5; IL10; IFNG; CSF2; TNF; CDK4
LAT --- GRAP2
GRAP2 --- LCP2
CD4/CD8A/CD8B --- LCK
CD3E --- FYN (phosphorylation)
CBLB -| LCK; FYN (ubiquitination)
CBLB -| 102408544 [ZAP70] (ubiquitination)
NCK1/NCK2 --- LCP2
NCK1/NCK2 -> PAK1 group (PAK1, PAK2, PAK3, PAK4, PAK5, PAK6) (phosphorylation)
GRB2 --- LAT
GRB2 -> SOS1/SOS2
SOS1/SOS2 -> RASGRP1
RASGRP1 -> KRAS/NRAS/112587129 [HRAS]
KRAS/NRAS/112587129 [HRAS] ..> FOS/JUN
KRAS/NRAS/112587129 [HRAS] -> RAF1
RAF1 -> MAP2K1/MAP2K2 (phosphorylation)
MAP2K1/MAP2K2 -> MAPK1/MAPK3 (phosphorylation)
MAPK1/MAPK3 -> FOS/JUN (phosphorylation)
FOS/JUN => IL2; IL4; IL5; IL10; IFNG; CSF2; TNF; CDK4
ITK/TEC --- LCP2
ITK/TEC -> VAV2/VAV3/VAV1; PLCG1 (phosphorylation)
VAV2/VAV3/VAV1 --- LCP2
VAV2/VAV3/VAV1 -> CDC42/RHOA
PLCG1 --- LCP2; LAT
PLCG1 is linked to PRKCQ and RASGRP1 via Diacylglycerol
PLCG1 -> D-myo-Inositol 1,4,5-trisphosphate
PRKCQ -> MAP3K7
PRKCQ -> CARD11 (phosphorylation)
MAP3K7 -> IKBKB (phosphorylation)
IKBKB phosphorylates NFKBIB/NFKBIA/NFKBIE
NFKBIB/NFKBIA/NFKBIE -+- NFKB1/RELA
NFKB1/RELA => IL2; IL4; IL5; IL10; IFNG; CSF2; TNF; CDK4
Calcium cation -> PPP3CA group (PPP3CA, PPP3CB, PPP3CC, PPP3R2)
PPP3CA group -> NFATC2/NFATC1/NFATC3 (dephosphorylation)
PTPN6/PTPN11/102401129 [PTPN11] --- PDCD1; CTLA4
PTPN6/PTPN11/102401129 [PTPN11] -| 102408544 [ZAP70]; CD247; PIK3CA group (PIK3CA, PIK3CB, PIK3CD, PIK3R2, PIK3R1, 102395384 [PIK3R1_2_3]) (dephosphorylation)
PDCD1 -> PPP2CB group (PPP2CB, PPP2CA, PPP2R1A, PPP2R1B, PPP2R2A, PPP2R2C, PPP2R2B, PPP2R3B, PPP2R3A, PPP2R3C, PPP2R5D, PPP2R5A, PPP2R5C, PPP2R5E, PPP2R5B, 102412546 [PPP2R1], 102412869 [PPP2R1], 102400472 [PPP2R2])
PPP2CB group -| AKT3/AKT1/AKT2 (dephosphorylation)
AKT3/AKT1/AKT2 -| GSK3B (phosphorylation)
AKT3/AKT1/AKT2 -> MAP3K8 (phosphorylation)
MAP3K8 -> MAP3K14 (phosphorylation)
MAP3K14 -> the complex of IKBKB + IKBKG + CHUK (phosphorylation)
GSK3B -| NFATC2/NFATC1/NFATC3 (phosphorylation)
PIK3CA group is linked to AKT3/AKT1/AKT2 via Phosphatidylinositol-3,4,5-trisphosphate
PIK3CA group is linked to PDPK1 (relation type not given)
PDPK1 -> AKT3/AKT1/AKT2 (phosphorylation)
BCL10 --- MAP3K7
the complex of MALT1 + BCL10 + CARD11 -> IKBKG (ubiquitination)
MAP2K7 -> MAP3K7; MAPK8/MAPK10/MAPK9 (phosphorylation)
MAPK8/MAPK10/MAPK9 -> FOS/JUN (phosphorylation)
ICOS -> CD40LG; PIK3CA group
CD28 -> GRB2; PIK3CA group

## Genes
CD3G (102388922): T-cell surface glycoprotein CD3 gamma chain [K06452]
102388997: T cell receptor alpha chain V region [K10784]
CBLB (102389208): E3 ubiquitin-protein ligase CBL-B isoform X1 [K22517; EC 2.3.2.27]
PTPRC (102389987): receptor-type tyrosine-protein phosphatase C isoform X4 [K06478; EC 3.1.3.48]
CD3D (102390133): T-cell surface glycoprotein CD3 delta chain [K06450]
NFKBIE (102390146): NF-kappa-B inhibitor epsilon [K05872]
NFATC3 (102390438): nuclear factor of activated T-cells, cytoplasmic 3 isoform X1 [K17333]
CD3E (102390460): T-cell surface glycoprotein CD3 epsilon chain [K06451]
PTPN6 (102390574): tyrosine-protein phosphatase non-receptor type 6 isoform X3 [K05697; EC 3.1.3.48]
PPP2R2A (102390645): serine/threonine-protein phosphatase 2A 55 kDa regulatory subunit B alpha isoform isoform X2 [K04354]
LCP2 (102390741): lymphocyte cytosolic protein 2 isoform X5 [K07361]
AKT3 (102391021): RAC-gamma serine/threonine-protein kinase isoform X4 [K04456; EC 2.7.11.1]
PAK3 (102391225): serine/threonine-protein kinase PAK 3 isoform X4 [K05733; EC 2.7.11.1]
GRAP2 (102392054): GRB2-related adapter protein 2 [K07366]
TNF (102392112): tumor necrosis factor isoform X1 [K03156]
PPP2R2C (102392164): protein phosphatase 2, regulatory subunit B, gamma isoform X1 [K04354]
SOS1 (102392913): son of sevenless homolog 1 isoform X3 [K03099]
KRAS (102392995): GTPase KRas isoform X2 [K07827]
MAPK8 (102393434): mitogen-activated protein kinase 8 isoform X2 [K04440; EC 2.7.11.24]
FOS (102393791): proto-oncogene C-Fos [K04379]
PPP2R2B (102393986): serine/threonine-protein phosphatase 2A 55 kDa regulatory subunit B beta isoform isoform X6 [K04354]
IKBKG (102394706): NF-kappa-B essential modulator isoform X6 [K07210]
GRB2 (102394713): growth factor receptor-bound protein 2 [K04364]
102395384: phosphoinositide-3-kinase regulatory subunit alpha/beta/delta [K02649]
IL2 (102395421): interleukin-2 precursor [K05429]
MAPK1 (102396206): mitogen-activated protein kinase 1 isoform X1 [K04371; EC 2.7.11.24]
PPP2R1A (102396397): serine/threonine-protein phosphatase 2A 65 kDa regulatory subunit A alpha isoform [K03456]
ITK (102396554): tyrosine-protein kinase ITK/TSK [K07363; EC 2.7.10.2]
MAPK10 (102396572): mitogen-activated protein kinase 10 isoform X2 [K04440; EC 2.7.11.24]
NFATC2 (102396612): nuclear factor of activated T-cells, cytoplasmic 2 isoform X5 [K17332]
MAP2K1 (102396842): dual specificity mitogen-activated protein kinase kinase 1 isoform X1 [K04368; EC 2.7.12.2]
DLG1 (102396861): disks large homolog 1 isoform X6 [K12076]
PDCD1 (102397066): programmed cell death protein 1 isoform X1 [K06744]
IL4 (102397131): interleukin-4 precursor [K05430]
MAPK14 (102397149): mitogen-activated protein kinase 14 isoform X4 [K04441; EC 2.7.11.24]
MALT1 (102397161): mucosa-associated lymphoid tissue lymphoma translocation protein 1 isoform X7 [K07369; EC 3.4.22.-]
BCL10 (102397528): B-cell lymphoma/leukemia 10 [K07368]
MAPK13 (102397694): mitogen-activated protein kinase 13 isoform X1 [K04441; EC 2.7.11.24]
MAP3K14 (102397755): mitogen-activated protein kinase kinase kinase 14 [K04466; EC 2.7.11.25]
RELA (102397938): transcription factor P65 [K04735]
AKT1 (102397969): RAC-alpha serine/threonine-protein kinase isoform X1 [K04456; EC 2.7.11.1]
IL5 (102398309): interleukin-5 precursor [K05428]
PPP2CB (102398465): serine/threonine-protein phosphatase 2A catalytic subunit beta isoform [K04382; EC 3.1.3.16]
PPP2R5D (102398540): serine/threonine-protein phosphatase 2A 56 kDa regulatory subunit delta isoform isoform X2 [K11584]
CD40LG (102398646): CD40 ligand [K03161]
AKT2 (102398761): RAC-beta serine/threonine-protein kinase [K04456; EC 2.7.11.1]
IKBKB (102398886): inhibitor of nuclear factor kappa-B kinase subunit beta isoform X1 [K07209; EC 2.7.11.10]
PPP2R3B (102399159): serine/threonine-protein phosphatase 2A regulatory subunit B'' subunit beta [K11583]
MAP3K8 (102399287): mitogen-activated protein kinase kinase kinase 8 [K04415; EC 2.7.11.25]
NRAS (102399487): GTPase NRas isoform X2 [K07828]
PPP2R3A (102399525): serine/threonine-protein phosphatase 2A regulatory subunit B'' subunit alpha isoform X1 [K11583]
CHUK (102399613): inhibitor of nuclear factor kappa-B kinase subunit alpha isoform X3 [K04467; EC 2.7.11.10]
PPP3CA (102400064): serine/threonine-protein phosphatase 2B catalytic subunit alpha isoform isoform X1 [K04348; EC 3.1.3.16]
PLCG1 (102400354): 1-phosphatidylinositol 4,5-bisphosphate phosphodiesterase gamma-1 isoform X2 [K01116; EC 3.1.4.11]
102400472: LOW QUALITY PROTEIN: serine\/threonine-protein phosphatase 2A 55 kDa regulatory subunit B beta isoform-like [K04354]
PIK3CA (102400519): phosphatidylinositol 4,5-bisphosphate 3-kinase catalytic subunit alpha isoform [K00922; EC 2.7.1.153]
CD28 (102400522): T-cell-specific surface glycoprotein CD28 isoform X1 [K06470]
IL10 (102400790): interleukin-10 precursor [K05443]
PPP3R2 (102400804): calcineurin subunit B type 2 [K06268]
CTLA4 (102401069): cytotoxic T-lymphocyte protein 4 precursor [K06538]
GSK3B (102401080): glycogen synthase kinase-3 beta isoform X2 [K03083; EC 2.7.11.26]
102401129: tyrosine-protein phosphatase non-receptor type 11 isoform X3 [K07293; EC 3.1.3.48]
MAP2K2 (102401744): dual specificity mitogen-activated protein kinase kinase 2 isoform X1 [K04369; EC 2.7.12.2]
ICOS (102401798): inducible T-cell costimulator isoform X1 [K06713]
RHOA (102402025): transforming protein RhoA [K04513]
PAK2 (102402670): serine/threonine-protein kinase PAK 2 [K04410; EC 2.7.11.1]
PAK4 (102403192): serine/threonine-protein kinase PAK 4 isoform X1 [K05734; EC 2.7.11.1]
MAPK3 (102403296): mitogen-activated protein kinase 3 [K04371; EC 2.7.11.24]
PRKCQ (102403335): protein kinase C theta type isoform X1 [K18052; EC 2.7.11.13]
MAPK9 (102403452): mitogen-activated protein kinase 9 isoform X5 [K04440; EC 2.7.11.24]
CDC42 (102403472): cell division control protein 42 homolog isoform X1 [K04393]
NFKB1 (102403930): nuclear factor NF-kappa-B p105 subunit isoform X2 [K02580]
PIK3CB (102404165): phosphatidylinositol 4,5-bisphosphate 3-kinase catalytic subunit beta isoform isoform X1 [K00922; EC 2.7.1.153]
PIK3R2 (102404517): phosphatidylinositol 3-kinase regulatory subunit beta isoform X1 [K02649]
PIK3CD (102404610): phosphatidylinositol 4,5-bisphosphate 3-kinase catalytic subunit delta isoform isoform X1 [K00922; EC 2.7.1.153]
MAP2K7 (102404881): dual specificity mitogen-activated protein kinase kinase 7 isoform X2 [K04431; EC 2.7.12.2]
TEC (102404912): tyrosine-protein kinase Tec isoform X1 [K07364; EC 2.7.10.2]
JUN (102405224): transcription factor AP-1 [K04448]
PTPN11 (102405817): tyrosine-protein phosphatase non-receptor type 11 isoform X1 [K07293; EC 3.1.3.48]
PAK1 (102406385): serine/threonine-protein kinase PAK 1 [K04409; EC 2.7.11.1]
PPP2R5A (102406434): serine/threonine-protein phosphatase 2A 56 kDa regulatory subunit alpha isoform [K11584]
LCK (102406784): tyrosine-protein kinase Lck isoform X3 [K05856; EC 2.7.10.2]
NFKBIB (102407178): NF-kappa-B inhibitor beta [K02581]
VAV2 (102407346): guanine nucleotide exchange factor VAV2 isoform X4 [K05730]
PPP2CA (102407460): serine/threonine-protein phosphatase 2A catalytic subunit alpha isoform [K04382; EC 3.1.3.16]
102408544: tyrosine-protein kinase ZAP-70 isoform X1 [K07360; EC 2.7.10.2]
PPP2R1B (102409320): serine/threonine-protein phosphatase 2A 65 kDa regulatory subunit A beta isoform isoform X2 [K03456]
CARD11 (102409373): caspase recruitment domain-containing protein 11 isoform X2 [K07367]
CD8B (102409598): T-cell surface glycoprotein CD8 beta chain [K06459]
MAPK12 (102409665): mitogen-activated protein kinase 12 isoform X3 [K04441; EC 2.7.11.24]
CD8A (102409928): T-cell surface glycoprotein CD8 alpha chain [K06458]
NCK2 (102409945): cytoplasmic protein NCK2 [K19862]
PDPK1 (102410169): 3-phosphoinositide-dependent protein kinase 1 isoform X1 [K06276; EC 2.7.11.1]
CD247 (102411485): T-cell surface glycoprotein CD3 zeta chain precursor [K06453]
PPP2R5C (102411610): serine/threonine-protein phosphatase 2A 56 kDa regulatory subunit gamma isoform isoform X22 [K11584]
VAV3 (102412230): guanine nucleotide exchange factor VAV3 isoform X1 [K05730]
RASGRP1 (102412333): RAS guanyl-releasing protein 1 isoform X1 [K04350]
PPP2R5E (102412395): serine/threonine-protein phosphatase 2A 56 kDa regulatory subunit epsilon isoform isoform X1 [K11584]
102412546: serine\/threonine-protein phosphatase 2A 65 kDa regulatory subunit A alpha isoform [K03456]
NFKBIA (102412626): NF-kappa-B inhibitor alpha [K04734]
CDK4 (102412787): cyclin-dependent kinase 4 [K02089; EC 2.7.11.22]
SOS2 (102412823): son of sevenless homolog 2 [K03099]
102412869: serine\/threonine-protein phosphatase 2A 65 kDa regulatory subunit A alpha isoform [K03456]
RAF1 (102412922): RAF proto-oncogene serine/threonine-protein kinase isoform X1 [K04366; EC 2.7.11.1]
NFATC1 (102413480): nuclear factor of activated T-cells, cytoplasmic 1 isoform X3 [K04446]
CSF2 (102413568): granulocyte-macrophage colony-stimulating factor precursor [K05427]
CD4 (102413723): T-cell surface glycoprotein CD4 isoform X1 [K06454]
PPP2R5B (102414330): serine/threonine-protein phosphatase 2A 56 kDa regulatory subunit beta isoform isoform X1 [K11584]
PAK5 (102414520): serine/threonine-protein kinase PAK 5 [K05736; EC 2.7.11.1]
PPP3CB (102414534): serine/threonine-protein phosphatase 2B catalytic subunit beta isoform isoform X7 [K04348; EC 3.1.3.16]
PPP2R3C (102414603): serine/threonine-protein phosphatase 2A regulatory subunit B'' subunit gamma isoform X1 [K11583]
NCK1 (102414972): cytoplasmic protein NCK1 isoform X2 [K07365]
PIK3R1 (102415109): phosphatidylinositol 3-kinase regulatory subunit alpha isoform X1 [K02649]
MAP3K7 (102415113): mitogen-activated protein kinase kinase kinase 7 isoform X4 [K04427; EC 2.7.11.25]
VAV1 (102415287): proto-oncogene vav [K05730]
PPP3CC (102415631): serine/threonine-protein phosphatase 2B catalytic subunit gamma isoform isoform X1 [K04348; EC 3.1.3.16]
FYN (102416287): tyrosine-protein kinase Fyn isoform X3 [K05703; EC 2.7.10.2]
IFNG (102416494): interferon gamma precursor [K04687]
LAT (102416502): linker for activation of T-cells family member 1 isoform X3 [K07362]
PAK6 (102416629): serine/threonine-protein kinase PAK 6 [K05735; EC 2.7.11.1]
112587129: GTPase HRas-like [K02833]

## Compounds on the reference map, across all species
Calcium cation; Diacylglycerol; D-myo-Inositol 1,4,5-trisphosphate; Phosphatidylinositol-3,4,5-trisphosphate

## Related pathways
MAPK signaling pathway; Calcium signaling pathway; NF-kappa B signaling pathway; Ubiquitin mediated proteolysis; PI3K-Akt signaling pathway; Cell adhesion molecules; Regulation of actin cytoskeleton
